Acetyl-CoA biosynthesis in Saccharomonospora cyanea NA-134

Class: Metabolic intermediate biosynthesis. Proteins placed by automatic annotation (unreviewed entries).

Sub-pathway: acetyl-CoA from acetate
Step 1 of 2: acetate kinase (EC 2.7.2.1). Genes: ackA (SaccyDRAFT_3051, H5XJX5)
  acetate + ATP = acetyl phosphate + ADP [RHEA:11352]
